Organism: Cellulomonas flavigena DSM 20109. Proteins placed by automatic annotation (unreviewed entries).

Other members. Genes: Cfla_3499 (D5UCY6)

Pathway: GDP-alpha-D-mannose biosynthesis (nucleotide-sugar biosynthesis) in Cellulomonas flavigena DSM 20109.
